Citric acid cycle in Campylobacter concisus UNSWCD
Subsystem of AGORA2 Campylobacter concisus UNSWCD, a genome-scale metabolic model of Campylobacter concisus UNSWCD, version 2.01. It holds 15 reactions and 20 genes.

reaction | equation | compartment | EC | gene rule | PMID
aconitase (half-reaction A, Citrate hydro-lyase) | Citrate <=> cis-Aconitate + H2O | cytosol | 4.2.1.3 | UNSWCD_RS08665 | -
aconitase (half-reaction B, Isocitrate hydro-lyase) | cis-Aconitate + H2O <=> Isocitrate | cytosol | 4.2.1.3 | UNSWCD_RS08665 | -
Isocitrate Dehydrogenase (NADP) | Isocitrate + NADP+ => 2-Oxoglutarate + CO2 + NADPH | cytosol | 1.1.1.42 | 929793.3.1035_10.peg or 929793.3.1035_10.peg | -
2-oxoglutarate synthase (rev) | CO2 + Reduced ferredoxin + Succinyl-CoA <=> 2-Oxoglutarate + CoA + Oxidized ferredoxin + H+ | cytosol | 1.2.7.3 | 929793.3.1030_17.peg or 929793.3.1031_15.peg or 929793.3.1032_14.peg or 929793.3.1033_16.peg | -
Oxaloacetate synthase, reversible | Citrate + CoA + H+ <=> Acetyl-CoA + H2O + Oxaloacetate | cytosol | 2.3.3.1, 2.3.3.3, 4.1.3.7 | 929793.3.962.peg | -
Malate Dehydrogenase | L-malate + NAD+ <=> H+ + NADH + Oxaloacetate | cytosol | 1.1.1.299, 1.1.1.37 | 929793.3.1034_38.peg | -
ITP oxaloacetate carboxy lyase adding ITP phosphoenolpyruvate forming, irreversible | ITP(3-) + Oxaloacetate => CO2 + IDP(3-) + Phosphoenolpyruvate | cytosol | - | UNSWCD_RS08975 | -
phosphoenolpyruvate carboxykinase | ATP + Oxaloacetate => ADP + CO2 + Phosphoenolpyruvate | cytosol | 4.1.1.49 | 929793.3.131_20.peg | -
succinate dehyrdogenase | FADH2 + Ubiquinone-8 <=> FAD + Ubiquinol-8 | cytosol | 1.3.99.1 | (UNSWCD_RS01310 or UNSWCD_RS04965) and (UNSWCD_RS01315 or UNSWCD_RS04970) | -
fumarate reductase | Fumarate + Ubiquinol-8 => Ubiquinone-8 + Succinate | cytosol | 1.3.99.1 | - | -
succinate dehydrogenase | FAD + Succinate <=> FADH2 + Fumarate | cytosol | 1.3.5.2 | ((UNSWCD_RS01310 or UNSWCD_RS04965) and unknown gene and (UNSWCD_RS04970 or UNSWCD_RS01315)) or WP_004317497.1 | -
Fumarase | Fumarate + H2O <=> L-malate | cytosol | 4.2.1.2 | 929793.3.1803.peg or 929793.3.282_36.peg | -
(S)-Malate:FAD oxidoreductase, irreversible | FAD + L-malate => FADH2 + Oxaloacetate | cytosol | - | UNSWCD_RS02960 or WP_002939818.1 | -
Malate dehydrogenase (ubiquinone 8 as acceptor) | L-malate + Ubiquinone-8 => Oxaloacetate + Ubiquinol-8 | cytosol | 1.1.5.4 | 929793.3.617_40.peg | -
Malate dehydrogenase (menaquinone 8 as acceptor) | L-malate + Menaquinone 8 => Menaquinol 8 + Oxaloacetate | cytosol | 1.1.5.4 | 929793.3.617_40.peg | -

Genes: UNSWCD_RS08665, 929793.3.1803.peg, 929793.3.282_36.peg, 929793.3.1035_10.peg, UNSWCD_RS02960, WP_002939818.1, 929793.3.1034_38.peg, 929793.3.617_40.peg, UNSWCD_RS08975, 929793.3.962.peg, 929793.3.1030_17.peg, 929793.3.1031_15.peg, 929793.3.1032_14.peg, 929793.3.1033_16.peg, 929793.3.131_20.peg, UNSWCD_RS01310, UNSWCD_RS04965, UNSWCD_RS04970, UNSWCD_RS01315, WP_004317497.1